Organism: Limimaricola hongkongensis DSM 17492. Proteins placed by automatic annotation (unreviewed entries).

Member. Genes: Lokhon_02143 (A0A017HCJ4)
  apo-[aryl-carrier protein] + CoA = holo-[aryl-carrier protein] + adenosine 3',5'-bisphosphate + H(+) [RHEA:48404]
  apo-[peptidyl-carrier protein] + CoA = holo-[peptidyl-carrier protein] + adenosine 3',5'-bisphosphate + H(+) [RHEA:46228]

Pathway: enterobactin biosynthesis (siderophore biosynthesis) in Limimaricola hongkongensis DSM 17492.
